# Purine metabolism - Halobacteriovorax sp. BALOs_7
KEGG pathway hax00230
Organism: Halobacteriovorax sp. BALOs_7 (Prokaryotes > Bacteria > Bdellovibrionota > Halobacteriovorax)
Projected from a reference pathway through KEGG orthologs, so not all of it need apply to this organism.
Class: Metabolism > Nucleotide metabolism

[Guanine ribonucleotide biosynthesis, IMP => GDP,GTP (module M00050, complete in this genome)]
1. IMP => Xanthosine 5'-phosphate. IMP + NAD+ + H2O <=> Xanthosine 5'-phosphate + NADH + H+ (R01130, EC 1.1.1.205). Catalysed by IMP dehydrogenase: guaB (BALOs_1188), guaB (BALOs_1735).
2. Xanthosine 5'-phosphate => GMP. ATP + Xanthosine 5'-phosphate + Ammonia <=> AMP + Diphosphate + GMP (R01230, EC 6.3.5.2). Catalysed by GMP synthase (glutamine-hydrolysing): guaA (BALOs_1189). Alternatively: ATP + Xanthosine 5'-phosphate + L-Glutamine + H2O <=> AMP + Diphosphate + GMP + L-Glutamate (R01231, EC 6.3.5.2). Catalysed by GMP synthase (glutamine-hydrolysing): guaA.
3. GMP <=> GDP. ATP + GMP <=> ADP + GDP (R00332, EC 2.7.4.8). Catalysed by guanylate kinase: BALOs_0373.
4. GDP <=> GTP. ATP + GDP <=> ADP + GTP (R00330, EC 2.7.4.6). Catalysed by nucleoside-diphosphate kinase: BALOs_1977.

[Adenine ribonucleotide biosynthesis, IMP => ADP,ATP (module M00049, complete in this genome)]
1. IMP => N6-(1,2-Dicarboxyethyl)-AMP. GTP + IMP + L-Aspartate <=> GDP + Orthophosphate + N6-(1,2-Dicarboxyethyl)-AMP (R01135, EC 6.3.4.4). Catalysed by adenylosuccinate synthase: BALOs_0403.
2. N6-(1,2-Dicarboxyethyl)-AMP => AMP. N6-(1,2-Dicarboxyethyl)-AMP <=> Fumarate + AMP (R01083, EC 4.3.2.2). Catalysed by adenylosuccinate lyase: purB (BALOs_2149).
3. AMP <=> ADP. ATP + AMP <=> 2 ADP (R00127, EC 2.7.4.3). Catalysed by adenylate kinase: BALOs_2887.
4. ADP <=> ATP. ATP + NDP <=> ADP + Nucleoside triphosphate (R00331, EC 2.7.4.6). Catalysed by nucleoside-diphosphate kinase: BALOs_1977.

[Deoxyribonucleotide biosynthesis, ADP/GDP/CDP/UDP => dATP/dGTP/dCTP/dUTP (module M00053, complete in this genome)]
1. ADP => dADP. dADP + Thioredoxin disulfide + H2O <=> Thioredoxin + ADP (R02017, EC 1.17.4.1). Catalysed by ribonucleoside-diphosphate reductase alpha chain: BALOs_1524; ribonucleoside-diphosphate reductase beta chain: BALOs_1525.
2. dADP <=> dATP. ATP + dADP <=> ADP + dATP (R01137, EC 2.7.4.6). Catalysed by nucleoside-diphosphate kinase: BALOs_1977.
3. New starting compound: GDP => dGDP. dGDP + Thioredoxin disulfide + H2O <=> GDP + Thioredoxin (R02019, EC 1.17.4.1). Catalysed by ribonucleoside-diphosphate reductase alpha chain: BALOs_1524; ribonucleoside-diphosphate reductase beta chain: BALOs_1525.
4. dGDP <=> dGTP. ATP + dGDP <=> ADP + dGTP (R01857, EC 2.7.4.6). Catalysed by nucleoside-diphosphate kinase: BALOs_1977.
5. New starting compound: CDP => dCDP. dCDP + Thioredoxin disulfide + H2O <=> Thioredoxin + CDP (R02024, EC 1.17.4.1). Catalysed by ribonucleoside-diphosphate reductase alpha chain: BALOs_1524; ribonucleoside-diphosphate reductase beta chain: BALOs_1525.
6. dCDP => dCTP. ATP + dCDP <=> ADP + dCTP (R02326, EC 2.7.4.6). Catalysed by nucleoside-diphosphate kinase: BALOs_1977.
7. New starting compound: UDP => dUDP. dUDP + Thioredoxin disulfide + H2O <=> Thioredoxin + UDP (R02018, EC 1.17.4.1). Catalysed by ribonucleoside-diphosphate reductase alpha chain: BALOs_1524; ribonucleoside-diphosphate reductase beta chain: BALOs_1525.
8. dUDP => dUTP. ATP + dUDP <=> ADP + dUTP (R02331, EC 2.7.4.6). Catalysed by nucleoside-diphosphate kinase: BALOs_1977.

[Adenine ribonucleotide degradation, AMP => Urate (module M00958, partly present)]
1. AMP => IMP. Reaction R00181. No gene is listed for this step.
2. IMP => Inosine. IMP + H2O <=> Inosine + Orthophosphate (R01126, EC 3.1.3.5). Catalysed by 5'/3'-nucleotidase: surE (BALOs_1298).
3. From the substrate of step 1: AMP => Adenosine. AMP + H2O <=> Adenosine + Orthophosphate (R00183, EC 3.1.3.5). Catalysed by 5'/3'-nucleotidase: surE.
4. Adenosine => Inosine. Adenosine + H2O <=> Inosine + Ammonia (R01560, EC 3.5.4.4). Catalysed by purine-nucleoside/S-methyl-5'-thioadenosine phosphorylase / adenosine deaminase: yfiH (BALOs_0533).
5. Inosine <=> Hypoxanthine. Inosine + Orthophosphate <=> Hypoxanthine + alpha-D-Ribose 1-phosphate (R01863, EC 2.4.2.1). Catalysed by purine-nucleoside phosphorylase: punA (BALOs_2457); purine-nucleoside/S-methyl-5'-thioadenosine phosphorylase / adenosine deaminase: yfiH.
6. Hypoxanthine => Xanthine. Reaction R01768 or R01769. No gene is listed for this step.
7. Xanthine => Urate. Reaction R02103 or R02107. No gene is listed for this step.

[Guanine ribonucleotide degradation, GMP => Urate (module M00959, partly present)]
1. GMP => Guanosine. GMP + H2O <=> Guanosine + Orthophosphate (R01227, EC 3.1.3.5). Catalysed by 5'/3'-nucleotidase: surE.
2. Guanosine <=> Guanine. Guanosine + Orthophosphate <=> Guanine + alpha-D-Ribose 1-phosphate (R02147, EC 2.4.2.1). Catalysed by purine-nucleoside phosphorylase: punA; purine-nucleoside/S-methyl-5'-thioadenosine phosphorylase / adenosine deaminase: yfiH.
3. Guanine => Xanthine. Guanine + H2O <=> Xanthine + Ammonia (R01676, EC 3.5.4.3). Catalysed by guanine deaminase: BALOs_1453.
4. Xanthine => Urate. Reaction R02103 or R02107. No gene is listed for this step.

[Further reactions]
  1-(5'-Phosphoribosyl)-5-amino-4-(N-succinocarboxamide)-imidazole <=> 1-(5'-Phosphoribosyl)-5-amino-4-imidazolecarboxamide. 1-(5'-Phosphoribosyl)-5-amino-4-(N-succinocarboxamide)-imidazole <=> Fumarate + 1-(5'-Phosphoribosyl)-5-amino-4-imidazolecarboxamide (R04559, EC 4.3.2.2). Catalysed by adenylosuccinate lyase: purB.
  D-Ribose 5-phosphate => 5-Phospho-alpha-D-ribose 1-diphosphate. ATP + D-Ribose 5-phosphate <=> AMP + 5-Phospho-alpha-D-ribose 1-diphosphate (R01049, EC 2.7.6.1). Catalysed by ribose-phosphate pyrophosphokinase: BALOs_3009.
  AMP => Adenine. AMP + H2O <=> Adenine + D-Ribose 5-phosphate (R00182, EC 3.2.2.4). Catalysed by AMP nucleosidase: amn (BALOs_2862).
  Adenine => Hypoxanthine. Adenine + H2O <=> Hypoxanthine + Ammonia (R01244, EC 3.5.4.2). Catalysed by adenine deaminase: ade (BALOs_1243).
  Hypoxanthine => IMP. IMP + Diphosphate <=> Hypoxanthine + 5-Phospho-alpha-D-ribose 1-diphosphate (R01132, EC 2.4.2.8). Catalysed by hypoxanthine phosphoribosyltransferase: hprT (BALOs_0672).
  Adenine <=> Deoxyadenosine. Deoxyadenosine + Orthophosphate <=> Adenine + 2-Deoxy-D-ribose 1-phosphate (R02557, EC 2.4.2.1). Catalysed by purine-nucleoside phosphorylase: punA.
  dAMP <=> dADP. ATP + dAMP <=> ADP + dADP (R01547, EC 2.7.4.3). Catalysed by adenylate kinase: BALOs_2887.
  dAMP <=> Deoxyadenosine. dAMP + H2O <=> Deoxyadenosine + Orthophosphate (R02088, EC 3.1.3.5). Catalysed by 5'/3'-nucleotidase: surE.
  Deoxyinosine <=> Hypoxanthine. Deoxyinosine + Orthophosphate <=> Hypoxanthine + 2-Deoxy-D-ribose 1-phosphate (R02748, EC 2.4.2.1). Catalysed by purine-nucleoside phosphorylase: punA.
  Inosine <=> IMP. ATP + Inosine <=> ADP + IMP (R01131, EC 2.7.1.73). Catalysed by inosine kinase: gsk (BALOs_1683).
  Adenosine <=> Adenine. Adenosine + Orthophosphate <=> Adenine + alpha-D-Ribose 1-phosphate (R01561, EC 2.4.2.1). Catalysed by purine-nucleoside phosphorylase: punA; purine-nucleoside/S-methyl-5'-thioadenosine phosphorylase / adenosine deaminase: yfiH.
  Xanthine => Xanthosine 5'-phosphate. Xanthosine 5'-phosphate + Diphosphate <=> Xanthine + 5-Phospho-alpha-D-ribose 1-diphosphate (R02142, EC 2.4.2.8). Catalysed by hypoxanthine phosphoribosyltransferase: hprT.
  Xanthosine 5'-phosphate => Xanthosine. Xanthosine 5'-phosphate + H2O <=> Xanthosine + Orthophosphate (R02719, EC 3.1.3.5). Catalysed by 5'/3'-nucleotidase: surE.
  Xanthosine <=> Xanthine. Xanthosine + Orthophosphate <=> Xanthine + alpha-D-Ribose 1-phosphate (R02297, EC 2.4.2.1). Catalysed by purine-nucleoside phosphorylase: punA.
  ATP => AMP. ATP + H2O <=> AMP + Diphosphate (R00087, EC 3.6.1.9). Catalysed by nucleoside triphosphate diphosphatase: yabN (BALOs_0438).
  ATP => 3',5'-Cyclic AMP. ATP <=> 3',5'-Cyclic AMP + Diphosphate (R00089, EC 4.6.1.1). Catalysed by adenylate cyclase: BALOs_1247.
  GMP <=> Guanosine. ATP + Guanosine <=> ADP + GMP (R01228, EC 2.7.1.73). Catalysed by inosine kinase: gsk.
  Guanine => GMP. GMP + Diphosphate <=> Guanine + 5-Phospho-alpha-D-ribose 1-diphosphate (R01229, EC 2.4.2.8). Catalysed by hypoxanthine phosphoribosyltransferase: hprT.
  dGTP => dGMP. dGTP + H2O <=> dGMP + Diphosphate (R01855, EC 3.6.1.-). Catalysed by XTP/dITP diphosphohydrolase: rdgB (BALOs_2846).
  dGMP <=> Deoxyguanosine. dGMP + H2O <=> Deoxyguanosine + Orthophosphate (R01968, EC 3.1.3.5). Catalysed by 5'/3'-nucleotidase: surE.
  dGMP <=> dGDP. ATP + dGMP <=> ADP + dGDP (R02090, EC 2.7.4.8). Catalysed by guanylate kinase: BALOs_0373.
  N6-Succino-2-amino-2'-deoxyadenylate => dZMP. N6-Succino-2-amino-2'-deoxyadenylate <=> dZMP + Fumarate (R12851, EC 4.3.2.2). Catalysed by adenylosuccinate lyase: purB.
  dZMP => dZDP. dZMP + ATP <=> dZDP + ADP (R12852, EC 2.7.4.8). Catalysed by guanylate kinase: BALOs_0373.
  dZDP => dZTP. dZDP + ATP <=> dZTP + ADP (R12853, EC 2.7.4.6). Catalysed by nucleoside-diphosphate kinase: BALOs_1977.
  Deoxyguanosine <=> Guanine. Deoxyguanosine + Orthophosphate <=> Guanine + 2-Deoxy-D-ribose 1-phosphate (R01969, EC 2.4.2.1). Catalysed by purine-nucleoside phosphorylase: punA.
  GTP => GMP. GTP + H2O <=> GMP + Diphosphate (R00426, EC 3.6.1.9). Catalysed by nucleoside triphosphate diphosphatase: yabN.
  GTP => Guanosine 3'-diphosphate 5'-triphosphate. ATP + GTP <=> AMP + Guanosine 3'-diphosphate 5'-triphosphate (R00429, EC 2.7.6.5). Catalysed by GTP diphosphokinase / guanosine-3',5'-bis(diphosphate) 3'-diphosphatase: relA (BALOs_0374).
  Guanosine 3'-diphosphate 5'-triphosphate <=> Guanosine 3',5'-bis(diphosphate). Guanosine 3'-diphosphate 5'-triphosphate + H2O <=> Guanosine 3',5'-bis(diphosphate) + Orthophosphate (R03409, EC 3.6.1.11, 3.6.1.40). Catalysed by exopolyphosphatase / guanosine-5'-triphosphate,3'-diphosphate pyrophosphatase: ppx-gppA (BALOs_0212), ppx-gppA (BALOs_1362).
  Guanosine 3',5'-bis(diphosphate) <=> GDP. Guanosine 3',5'-bis(diphosphate) + H2O <=> GDP + Diphosphate (R00336, EC 3.1.7.2). Catalysed by GTP diphosphokinase / guanosine-3',5'-bis(diphosphate) 3'-diphosphatase: relA.
  GTP => 3',5'-Cyclic GMP. GTP <=> 3',5'-Cyclic GMP + Diphosphate (R00434, EC 4.6.1.1). Catalysed by adenylate cyclase: BALOs_1247.
  IDP <=> ITP. ATP + IDP <=> ADP + ITP (R00722, EC 2.7.4.6). Catalysed by nucleoside-diphosphate kinase: BALOs_1977.
  ITP => IMP. ITP + H2O <=> IMP + Diphosphate (R00720, EC 3.6.1.66). Catalysed by XTP/dITP diphosphohydrolase: rdgB; nucleoside triphosphate diphosphatase: yabN.
  ADP-ribose => D-Ribose 5-phosphate. ADP-ribose + H2O <=> AMP + D-Ribose 5-phosphate (R01054, EC 3.6.1.13, 3.6.1.-). Catalysed by ADP-ribose diphosphatase: BALOs_2229.
  alpha-D-Ribose 1-phosphate <=> D-Ribose 5-phosphate (R01057, EC 5.4.2.2). Catalysed by phosphoglucomutase: pgm (BALOs_1105).
  XTP => Xanthosine 5'-phosphate. XTP + H2O <=> Xanthosine 5'-phosphate + Diphosphate (R02720, EC 3.6.1.66). Catalysed by XTP/dITP diphosphohydrolase: rdgB.
  dIDP <=> dITP. ATP + dIDP <=> ADP + dITP (R03530, EC 2.7.4.6). Catalysed by nucleoside-diphosphate kinase: BALOs_1977.
  dITP => 2'-Deoxyinosine 5'-phosphate. dITP + H2O <=> 2'-Deoxyinosine 5'-phosphate + Diphosphate (R03531, EC 3.6.1.66). Catalysed by XTP/dITP diphosphohydrolase: rdgB.
  2',3'-Cyclic AMP => 3'-AMP. 2',3'-Cyclic AMP + H2O <=> 3'-AMP (R03537, EC 3.1.4.16). Catalysed by 2',3'-cyclic-nucleotide 2'-phosphodiesterase / 3'-nucleotidase: cpdB (BALOs_2117).
  3'-AMP => Adenosine. 3'-AMP + H2O <=> Adenosine + Orthophosphate (R01562, EC 3.1.3.6). Catalysed by 2',3'-cyclic-nucleotide 2'-phosphodiesterase / 3'-nucleotidase: cpdB; 5'/3'-nucleotidase: surE.
  2',3'-Cyclic GMP => Guanosine 3'-phosphate. 2',3'-Cyclic GMP + H2O <=> Guanosine 3'-phosphate (R05135, EC 3.1.4.16). Catalysed by 2',3'-cyclic-nucleotide 2'-phosphodiesterase / 3'-nucleotidase: cpdB.
  Guanosine 3'-phosphate => Guanosine. Guanosine 3'-phosphate + H2O <=> Guanosine + Orthophosphate (R02148, EC 3.1.3.6). Catalysed by 2',3'-cyclic-nucleotide 2'-phosphodiesterase / 3'-nucleotidase: cpdB; 5'/3'-nucleotidase: surE.

[Modules complete in this genome]
  Adenine ribonucleotide biosynthesis, IMP => ADP,ATP (M00049)
  Guanine ribonucleotide biosynthesis, IMP => GDP,GTP (M00050)
  Deoxyribonucleotide biosynthesis, ADP/GDP/CDP/UDP => dATP/dGTP/dCTP/dUTP (M00053)
  PRPP biosynthesis, ribose-5P => PRPP (M00005)
